A KEGG organism pathway
Organism: Bifidobacterium thermophilum (Prokaryotes > Bacteria > Actinomycetota > Bifidobacterium)
The steps and any description are KEGG's general ones. This genome's genes are matched to them by orthology.

## Reactions
Ammonia => L-Glutamine. ATP + L-Glutamate + Ammonia <=> ADP + Orthophosphate + L-Glutamine (R00253, EC 6.3.1.2). Catalysed by glutamine synthetase: D805_0591, D805_1781.
L-Glutamate <=> Ammonia. L-Glutamate + NADP+ + H2O <=> 2-Oxoglutarate + Ammonia + NADPH + H+ (R00248, EC 1.4.1.13, 1.4.1.4). Catalysed by glutamate dehydrogenase (NADP+): D805_0010; glutamate synthase (NADPH) large chain: D805_1001; glutamate synthase (NADPH) small chain: gltD (D805_1002).
L-Glutamine => L-Glutamate. 2 L-Glutamate + NADP+ <=> L-Glutamine + 2-Oxoglutarate + NADPH + H+ (R00114, EC 1.4.1.13). Catalysed by glutamate synthase (NADPH) large chain: D805_1001; glutamate synthase (NADPH) small chain: gltD.
CO2 => HCO3-. HCO3- + H+ <=> CO2 + H2O (R10092, EC 4.2.1.1). Catalysed by carbonic anhydrase: D805_0017.

This pathway is Nitrogen metabolism - Bifidobacterium thermophilum.
KEGG pathway btp00910
Class: Metabolism > Energy metabolism
